Organism: Zea mays
Source: MapMan bin assignment (PLAZA 5.0)

Genes assigned to this bin (2):
- LOC732794 (uncharacterized LOC732794)
- LOC100382013 (uncharacterized LOC100382013)

MapMan bin: Nucleotide metabolism > pyrimidines > de novo biosynthesis > UMP synthase
Identifier: 6.2.1.5
Parent bin: Nucleotide metabolism > pyrimidines > de novo biosynthesis
